# External stimuli response > drought > stomatal closure signalling > histone methylase (CAU1/PRMT5)

Organism: Tarenaya hassleriana
Source: MapMan bin assignment (PLAZA 5.0)

Genes assigned to this bin (1):
- THA.LOC104803893

Identifier: 26.5.1.1
Parent bin: External stimuli response > drought > stomatal closure signalling
